One subsystem of AGORA2 Shewanella woodyi ATCC 51908, a genome-scale metabolic model of Shewanella woodyi ATCC 51908, version 2.01: 8 reactions and 7 genes.

reaction | equation | compartment | EC | gene rule | PMID
1,4-beta-D-Glucan glucohydrolase | cellobiose + H2O -> 2 D-glucose | cytosol | 3.2.1.21 | Shewanella_woodyi_ATCC_51908__.RAST.CDS.3230 or Shewanella_woodyi_ATCC_51908__.RAST.CDS.4604 | -
beta-glucosidase (methyl-alpha-D-glucoside) | H2O + alpha-Methyl-D-glucoside <-> D-glucose + methanol | cytosol | 3.2.1.21 | Shewanella_woodyi_ATCC_51908__.RAST.CDS.4604 or Shewanella_woodyi_ATCC_51908__.RAST.CDS.3230 | -
beta-glucosidase | H2O + beta-Methylglucoside <-> D-glucose + methanol | cytosol | 3.2.1.21 | Shewanella_woodyi_ATCC_51908__.RAST.CDS.3230 or Shewanella_woodyi_ATCC_51908__.RAST.CDS.4604 | -
Maltose phosphorylase | Maltose + phosphate <-> beta D-Glucose 1-phosphate + D-glucose | cytosol | 2.4.1.8 | Shewanella_woodyi_ATCC_51908__.RAST.CDS.1535 and Shewanella_woodyi_ATCC_51908__.RAST.CDS.1535 | -
alpha,alpha-Trehalose:orthophosphate beta-D-glucosyltransferase | phosphate + Trehalose <-> beta D-Glucose 1-phosphate + D-glucose | cytosol | 2.4.1.64 | Shewanella_woodyi_ATCC_51908__.RAST.CDS.1535 and Shewanella_woodyi_ATCC_51908__.RAST.CDS.1535 | -
Alpha-Glucosidase | H2O + Maltose -> 2 D-glucose | cytosol | 3.2.1.20 | Shewanella_woodyi_ATCC_51908__.RAST.CDS.2345 | -
maltose O-acetyltransferase | Acetyl-CoA + Maltose <-> Acetyl-maltose + CoA | cytosol | 2.3.1.79 | Shewanella_woodyi_ATCC_51908__.RAST.CDS.1766 | -
UDPglucose Pyrophosphohydrolase | H2O + UDPglucose -> D-Glucose 1-phosphate + 2 H+ + UMP | cytosol | 3.6.1.45, 3.6.1.8, 3.6.1.9 | Shewanella_woodyi_ATCC_51908__.RAST.CDS.2074 or Shewanella_woodyi_ATCC_51908__.RAST.CDS.2075 | -

Genes: Shewanella_woodyi_ATCC_51908__.RAST.CDS.3230, Shewanella_woodyi_ATCC_51908__.RAST.CDS.4604, Shewanella_woodyi_ATCC_51908__.RAST.CDS.2345, Shewanella_woodyi_ATCC_51908__.RAST.CDS.1766, Shewanella_woodyi_ATCC_51908__.RAST.CDS.1535, Shewanella_woodyi_ATCC_51908__.RAST.CDS.2074, Shewanella_woodyi_ATCC_51908__.RAST.CDS.2075

Subsystem: Starch and sucrose metabolism